# Ether lipid metabolism - Bombus fervidus (golden northern bumble bee)
KEGG pathway bfer00565
Organism: Bombus fervidus (golden northern bumble bee)
Derived from the reference map by orthology, which does not show that the pathway is active here.
Only part of this genome's gene assignments is listed here.
Class: Metabolism > Lipid metabolism

Reactions
* 1-(1-Alkenyl)-sn-glycero-3-phosphocholine => sn-Glycero-3-phosphocholine. 1-(1-Alkenyl)-sn-glycero-3-phosphocholine + H2O <=> Aldehyde + sn-Glycero-3-phosphocholine (R02745, EC 3.3.2.2). Catalysed by alkenylglycerophosphocholine hydrolase: LOC139994903 (139994903).
* sn-Glycero-3-phosphoethanolamine => 1-(1-Alkenyl)-sn-glycero-3-phosphoethanolamine. 1-(1-Alkenyl)-sn-glycero-3-phosphoethanolamine + H2O <=> Aldehyde + sn-Glycero-3-phosphoethanolamine (R03415, EC 3.3.2.2). Catalysed by alkenylglycerophosphocholine hydrolase: LOC139994903.
* O-1-Alk-1-enyl-2-acyl-sn-glycero-3-phosphoethanolamine => 1-(1-Alkenyl)-sn-glycero-3-phosphoethanolamine. O-1-Alk-1-enyl-2-acyl-sn-glycero-3-phosphoethanolamine + H2O <=> 1-(1-Alkenyl)-sn-glycero-3-phosphoethanolamine + Carboxylate (R07379, EC 3.1.1.4). Catalysed by secretory phospholipase A2: Gxivspla2 (139992864), LOC139993434 (139993434); calcium-independent phospholipase A2: Ipla2-via (139993042).
* 1-(1-Alkenyl)-sn-glycero-3-phosphoethanolamine => 1-(1-Alkenyl)-sn-glycero-3-phosphate. 1-(1-Alkenyl)-sn-glycero-3-phosphoethanolamine + H2O <=> 1-(1-Alkenyl)-sn-glycero-3-phosphate + Ethanolamine (R07388, EC 3.1.4.39). Catalysed by lysophospholipase D: LOC139998383 (139998383).
* 1-Radyl-2-acyl-sn-glycero-3-phosphocholine => 1-Organyl-2-lyso-sn-glycero-3-phosphocholine. 1-Radyl-2-acyl-sn-glycero-3-phosphocholine + H2O <=> 1-Organyl-2-lyso-sn-glycero-3-phosphocholine + Carboxylate (R07387, EC 3.1.1.4). Catalysed by secretory phospholipase A2: Gxivspla2, LOC139993434; calcium-independent phospholipase A2: Ipla2-via.
* 2-Acyl-1-alkyl-sn-glycero-3-phosphate => 1-Alkyl-2-acylglycerol. 2-Acyl-1-alkyl-sn-glycero-3-phosphate + H2O <=> 1-Alkyl-2-acylglycerol + Orthophosphate (R04162, EC 3.1.3.4). Catalysed by phospholipid phosphatase: Wun (139994379).
